Carbohydrate-active enzymes of one genome, by CAZy family (locus or protein name [GenBank protein]).
Glycoside Hydrolases (GH) in 66 proteins; GlycosylTransferases (GT) in 44 proteins; Polysaccharide Lyases (PL) in 2 proteins; Carbohydrate Esterases (CE) in 5 proteins; Carbohydrate-Binding Modules (CBM) in 13 proteins

GH1
  FEM43_14195 [QDL59652.1]
  FEM43_00650 [QDL57174.1]
  FEM43_12920 [QDL59413.1]
  FEM43_15480 [QDL59882.1]
  FEM43_13340 [QDL59490.1]
  FEM43_14285 [QDL59669.1]
  FEM43_16940 (AscB) [QDL60143.1]
  FEM43_20190 [QDL60727.1]
GH2
  FEM43_22100 [QDL61082.1]
  FEM43_23300 [QDL61307.1]
GH3
  FEM43_16980 (BglX) [QDL60150.1]
  FEM43_24790 (NagZ) [QDL61584.1]
GH4
  FEM43_06295 [QDL58193.1]
  FEM43_07070 [QDL58332.1]
  FEM43_09490 [QDL58770.1]
  FEM43_09115 [QDL58701.1]
  FEM43_23365 [QDL61318.1]
  FEM43_21665 [QDL61003.1]
  FEM43_24130 [QDL61460.1]
GH5+CBM35
  FEM43_14190 [QDL59651.1]
GH8
  FEM43_10150 [QDL58889.1]
  FEM43_10190 (BcsZ) [QDL58896.1]
GH13
  FEM43_06285 (TreC) [QDL58191.1]
  FEM43_09900 [QDL58844.1]
  FEM43_17785 (AmyA) [QDL60292.1]
  FEM43_20870 [QDL60854.1]
GH18
  FEM43_24300 [QDL61492.1]
GH19
  FEM43_16040 (fragment) [QDL61910.1]
GH23
  FEM43_15180 (MltF) [QDL59823.1]
  FEM43_05165 (SltY) [QDL58001.1]
  FEM43_12645 (MltC) [QDL59361.1]
  FEM43_07375 [QDL58390.1]
  FEM43_18410 (EmtA) [QDL60407.1]
GH23+CBM50+CBM50
  FEM43_04005 (MltD) [QDL57786.1]
GH31
  FEM43_09480 (YicI) [QDL58768.1]
  FEM43_00625 [QDL57169.1]
GH32
  FEM43_02420 [QDL57490.1]
  FEM43_13280 [QDL61892.1]
GH33
  FEM43_21985 [QDL61061.1]
GH36
  FEM43_08575 [QDL58601.1]
GH37
  FEM43_10255 (TreF) [QDL58908.1]
  FEM43_18420 [QDL60409.1]
GH42
  FEM43_02825 [QDL57567.1]
  FEM43_06515 [QDL58236.1]
GH43
  FEM43_04580 [QDL57888.1]
GH43+CBM91
  FEM43_12550 [QDL59344.1]
  FEM43_05835 [QDL58119.1]
GH53
  FEM43_02830 [QDL57568.1]
GH77
  FEM43_10670 (MalQ) [QDL58990.1]
GH78
  FEM43_20940 [QDL60868.1]
  FEM43_20600 [QDL60805.1]
GH102
  FEM43_13700 (MltA) [QDL59559.1]
GH103
  FEM43_14370 (MltB) [QDL59686.1]
GH105
  FEM43_17955 [QDL60321.1]
GH108
  FEM43_23640 [QDL61367.1]
GH186
  FEM43_25000 (MdoG) [QDL62000.1]
  FEM43_20280 [QDL60745.1]
GHnc
  FEM43_09905 [QDL58845.1]
  FEM43_21365 [QDL60946.1]
  FEM43_23160 (fragment) [QDL61281.1]
  FEM43_24835 (YceG) [QDL61996.1]
GT1
  FEM43_17315 (fragment) [QDL60210.1]
GT2
  FEM43_09700 [QDL58809.1]
  FEM43_07015 (PgaC) [QDL58321.1]
  FEM43_10130 (BcsA) [QDL58885.1]
  FEM43_09710 [QDL58811.1]
  FEM43_09775 [QDL58823.1]
  FEM43_10370 (ArnC) [QDL58930.1]
  FEM43_23270 [QDL61301.1]
  FEM43_10180 (BcsA) [QDL61870.1]
  FEM43_24995 (MdoH) [QDL61620.1]
  FEM43_17385 [QDL60223.1]
  FEM43_17375 [QDL60222.1]
GT4
  FEM43_09715 [QDL58812.1]
  FEM43_09720 [QDL58813.1]
  FEM43_17380 [QDL61926.1]
GT4+GT2
  FEM43_05855 [QDL58122.1]
GT5
  FEM43_10630 (GlgA) [QDL58982.1]
GT9
  FEM43_09735 (fragment) [QDL58816.1]
  FEM43_09750 (RfaC) [QDL58818.1]
  FEM43_09725 (RfaQ) [QDL58814.1]
  FEM43_09755 (RfaF) [QDL58819.1]
  FEM43_24400 [QDL61512.1]
GT19
  FEM43_04160 (LpxB) [QDL57809.1]
GT20
  FEM43_17940 (OtsA) [QDL60318.1]
GT26
  FEM43_08100 (RffM) [QDL58516.1]
GT28
  FEM43_04680 (MurG) [QDL57908.1]
GT30
  FEM43_09705 [QDL58810.1]
GT35
  FEM43_10665 (MalP) [QDL58989.1]
  FEM43_10635 [QDL58983.1]
  FEM43_25285 [QDL61673.1]
GT51
  FEM43_11540 (MtgA) [QDL59157.1]
  FEM43_04320 (MrcB) [QDL57840.1]
  FEM43_15350 (PbpC) [QDL59856.1]
  FEM43_10765 (MrcA) [QDL59008.1]
GT56
  FEM43_08110 [QDL58518.1]
GT73
  FEM43_09745 [QDL58817.1]
GT83
  FEM43_10385 (ArnT) [QDL58933.1]
GT111+GT8
  FEM43_17365 [QDL60220.1]
GT119
  FEM43_04685 (FtsW) [QDL57909.1]
  FEM43_01585 (MrdB) [QDL57334.1]
GT120
  FEM43_08105 (WzyE) [QDL58517.1]
GT121
  FEM43_09740 [QDL61865.1]
PL14
  FEM43_17300 [QDL60207.1]
PL22
  FEM43_13255 [QDL59474.1]
CE4
  FEM43_21170 (PuuE) [QDL60909.1]
CE4+GH153
  FEM43_07010 (PgaB) [QDL58320.1]
CE8
  FEM43_00960 [QDL57236.1]
CE9
  FEM43_01420 (NagA) [QDL57312.1]
CE11
  FEM43_04650 (LpxC) [QDL57902.1]
CBM34+GH13
  FEM43_03275 (MalZ) [QDL57653.1]
CBM41+CBM48+GH13
  FEM43_04335 (PulA) [QDL57842.1]
CBM48+GH13
  FEM43_10615 (GlgB) [QDL58979.1]
  FEM43_10620 (GlgX) [QDL58980.1]
CBM50
  FEM43_14020 (NlpD) [QDL59619.1]
  FEM43_12995 [QDL59427.1]
  FEM43_21430 (LysM) [QDL60958.1]
  FEM43_18045 (MepM) [QDL60339.1]

Together, these records describe Klebsiella pneumoniae R50.